A KEGG organism pathway
Organism: Deinococcus soli (ex Cha et al. 2016) (Prokaryotes > Bacteria > Deinococcota > Deinococcus)
Genes are placed on KEGG's reference pathway by orthology. The organism may not use every step.
Only part of this genome's gene assignments is listed here.

Genes:
* SY84_13940: isocitrate dehydrogenase [K00031; EC 1.1.1.42]
* SY84_15625: isocitrate dehydrogenase [K00031; EC 1.1.1.42]
* SY84_00960: aminotransferase class V [K00830; EC 2.6.1.44, 2.6.1.45, 2.6.1.51]
* SY84_13370: long-chain fatty acid--CoA ligase [K01897; EC 6.2.1.3]
* SY84_01940: NTP pyrophosphohydrolase [K03426; EC 3.6.1.22]
* SY84_12205: catalase [K03781; EC 1.11.1.6]
* SY84_01800: superoxide dismutase [K04564; EC 1.15.1.1]
* SY84_10615: superoxide dismutase [K04565; EC 1.15.1.1]
* SY84_12895: DNA mismatch repair protein MutT [K17879; EC 3.6.1.77]

This pathway is Peroxisome - Deinococcus soli (ex Cha et al. 2016).
KEGG pathway dch04146
Class: Cellular Processes > Transport and catabolism
